Amer1
Organism: Mus musculus (translated from human by orthology)
Identifier: Q7TS75
Protein name: APC membrane recruitment protein 1

Regulation collected from pathway and interaction resources:
1. Binding partners, no direction known: Btrc [HINT, IntAct; PMID 17510365, 33961781]; Fbxw11 [HINT, IntAct; PMID 17510365, 33961781]; Keap1 [ELM, HINT; PMID 22215675, 17510365]